L-threonine biosynthesis in Hornefia porci

Class: Amino-acid biosynthesis. Proteins placed by automatic annotation (unreviewed entries).

Sub-pathway: L-threonine from L-aspartate
Step 1 of 5: aspartate kinase (EC 2.7.2.4). Genes: BHK98_10295 (A0A1Q9JJR1)
  L-aspartate + ATP = 4-phospho-L-aspartate + ADP [RHEA:23776]
Step 3 of 5: homoserine dehydrogenase (EC 1.1.1.3). Genes: BHK98_00280 (A0A1Q9JEJ2), BHK98_07480 (A0A1Q9JI83)
  L-homoserine + NADP(+) = L-aspartate 4-semialdehyde + NADPH + H(+) [RHEA:15761]

Not placed at a step:
Other members. Genes: BHK98_01640 (A0A1Q9JL41)
